A KEGG organism pathway
Organism: Artibeus jamaicensis (Jamaican fruit-eating bat) (Eukaryotes > Animals > Mammals > Chiroptera)
Derived from the reference map by orthology, which does not show that the pathway is active here.

[Interactions and regulation (reference wiring, genes placed by orthology)]
* LAMA1/LAMA2 binds DAG1.
* DAG1 binds DAG1.
* DAG1 binds the complex of SGCD + SGCG/SGCZ + SGCB + SGCA/SGCE.
* The complex of ITGA1 group (ITGA1, ITGA2, ITGA2B, ITGA3, ITGA4, ITGA5, ITGA6, ITGA7, ITGA8, ITGA9, ITGA10, ITGA11, ITGAV) + ITGB1 group (ITGB1, ITGB3, ITGB4, ITGB5, ITGB6, ITGB7, ITGB8) binds ACTB/ACTG1/119046540 [ACTB_G1].
* SSPN binds the complex of SGCD + SGCG/SGCZ + SGCB + SGCA/SGCE.
* CAV3 binds NOS1.
* NOS1 binds the complex of SNTA1/SNTB2/SNTB1 + DTNA.
* ADRB1 activates GNAS/119055349 [GNAS].
* GNAS/119055349 [GNAS] activates ADCY1 group (ADCY1, ADCY2, ADCY3, ADCY4, ADCY5, ADCY6, ADCY7, ADCY8, ADCY9).
* ADCY1 group activates 3',5'-Cyclic AMP.
* 3',5'-Cyclic AMP activates PRKACA/PRKACB.
* PRKACA/PRKACB activates CACNA1C group (CACNA1C, CACNA1D, CACNA1F, CACNA1S, CACNB1, CACNB2, CACNB4, CACNA2D1, CACNA2D2, CACNA2D3, CACNA2D4, CACNG1, CACNG2, CACNG3, CACNG4, CACNG5, CACNG6, CACNG7, CACNG8) and RYR2 by phosphorylation.
* PRKACA/PRKACB inhibits PLN by phosphorylation.
* PLN inhibits ATP2A3/ATP2A1/ATP2A2.
* TNNC1 binds TNNI3 and TNNT2.
* TNNT2 binds TNNI3 and TPM1 group (TPM1, TPM2, TPM3, TPM4, 119054670 [TPM1]).
* TNNI3 binds ACTC1.
* ACTC1 binds TPM1 group and MYH7/119037272 [MYH6_7]/119049833 [MYH6_7].
* MYH7/119037272 [MYH6_7]/119049833 [MYH6_7] binds MYL3 and MYL2.
* MYBPC3 binds MYH7/119037272 [MYH6_7]/119049833 [MYH6_7].

[Genes]
* TNF (119053704): tumor necrosis factor isoform X1 [K03156]
* ADRB1 (119040081): beta-1 adrenergic receptor [K04141]
* PRKACA (119049690): cAMP-dependent protein kinase catalytic subunit alpha [K04345; EC 2.7.11.11]
* PRKACB (119062886): cAMP-dependent protein kinase catalytic subunit beta isoform X1 [K04345; EC 2.7.11.11]
* GNAS (119055313): guanine nucleotide-binding protein G(s) subunit alpha isoforms XLas isoform X1 [K04632]
* 119055349: neuroendocrine secretory protein 55-like [K04632]
* CACNA1C (119051688): voltage-dependent L-type calcium channel subunit alpha-1C isoform X4 [K04850]
* CACNA1D (119041393): voltage-dependent L-type calcium channel subunit alpha-1D isoform X7 [K04851]
* CACNA1F (119059521): voltage-dependent L-type calcium channel subunit alpha-1F [K04853]
* CACNA1S (119060725): voltage-dependent L-type calcium channel subunit alpha-1S [K04857]
* CACNA2D1 (119044939): voltage-dependent calcium channel alpha-2/delta-1 [K04858]
* CACNA2D2 (119036703): voltage-dependent calcium channel alpha-2/delta-2 [K04859]
* CACNA2D3 (119041453): voltage-dependent calcium channel alpha-2/delta-3 [K04860]
* CACNA2D4 (119051684): voltage-dependent calcium channel alpha-2/delta-4 [K04861]
* CACNB1 (119045774): voltage-dependent calcium channel beta-1 [K04862]
* CACNB2 (119058829): voltage-dependent calcium channel beta-2 [K04863]
* CACNB4 (119038775): voltage-dependent calcium channel beta-4 [K04865]
* CACNG1 (119036333): voltage-dependent calcium channel gamma-1 [K04866]
* CACNG2 (119060360): voltage-dependent calcium channel gamma-2 [K04867]
* CACNG3 (119043251): voltage-dependent calcium channel gamma-3 [K04868]
* CACNG4 (119036363): voltage-dependent calcium channel gamma-4 [K04869]
* CACNG5 (119036323): voltage-dependent calcium channel gamma-5 [K04870]
* CACNG6 (119036017): voltage-dependent calcium channel gamma-6 [K04871]
* CACNG7 (119036010): voltage-dependent calcium channel gamma-7 [K04872]
* CACNG8 (119036018): voltage-dependent calcium channel gamma-8 [K04873]
* RYR2 (119065955): ryanodine receptor 2 isoform X1 [K04962]
* IGF1 (119060308): insulin-like growth factor I isoform X6 [K05459]
* LAMA1 (119034744): laminin subunit alpha-1 [K05637]
* LAMA2 (119051224): laminin subunit alpha-2 [K05637]
* ACTB (119041512): actin, cytoplasmic 1 [K05692]
* 119046540: actin-5C-like [K05692]
* ACTG1 (119058560): actin, cytoplasmic 2 [K05692]
* ITGB1 (119043116): integrin beta-1 isoform X2 [K05719]
* SLC8A3 (119035799): sodium/calcium exchanger 3 isoform X1 [K05849]
* SLC8A2 (119056645): sodium/calcium exchanger 2 isoform X3 [K05849]
* SLC8A1 (119061536): sodium/calcium exchanger 1 isoform X2 [K05849]
* PLN (119036901): cardiac phospholamban [K05852]
* ATP2A3 (119040159): sarcoplasmic/endoplasmic reticulum calcium ATPase 3 isoform X1 [K05853; EC 7.2.2.10]
* ATP2A1 (119045360): sarcoplasmic/endoplasmic reticulum calcium ATPase 1 isoform X1 [K05853; EC 7.2.2.10]
* ATP2A2 (119048857): sarcoplasmic/endoplasmic reticulum calcium ATPase 2 isoform X1 [K05853; EC 7.2.2.10]
* TNNC1 (119041449): troponin C, slow skeletal and cardiac muscles [K05865]
* DAG1 (119036739): dystroglycan 1 [K06265]
* ITGA2B (119061593): integrin alpha-IIb [K06476]
* ITGA1 (119049161): integrin alpha-1 [K06480]
* ITGA2 (119049164): integrin alpha-2 [K06481]
* ITGA3 (119052612): integrin alpha-3 [K06482]
* ITGA4 (119037762): integrin alpha-4 isoform X1 [K06483]
* ITGA5 (119059834): integrin alpha-5 [K06484]
* ITGA6 (119053637): integrin alpha-6 isoform X1 [K06485]
* ITGAV (119042993): integrin alpha-V isoform X1 [K06487]
* ITGB3 (119062621): integrin beta-3 [K06493]
* ITGB4 (119058605): integrin beta-4 isoform X2 [K06525]
* ITGA7 (119048528): integrin alpha-7 isoform X1 [K06583]
* ITGA8 (119046313): integrin alpha-8 [K06584]
* ITGA9 (119051441): integrin alpha-9 isoform X1 [K06585]
* ITGA10 (119049402): LOW QUALITY PROTEIN: integrin alpha-10 [K06586]
* ITGA11 (119057120): integrin alpha-11 [K06587]
* ITGB5 (119039397): integrin beta-5 [K06588]
* ITGB6 (119045650): integrin beta-6 isoform X3 [K06589]
* ITGB7 (119043505): integrin beta-7 [K06590]
* ITGB8 (119062840): integrin beta-8 isoform X1 [K06591]
* DES (119047943): desmin [K07610]
* ADCY1 (119057313): adenylate cyclase type 1 isoform X2 [K08041; EC 4.6.1.1]
* ADCY2 (119049317): adenylate cyclase type 2 isoform X1 [K08042; EC 4.6.1.1]
* ADCY3 (119050413): adenylate cyclase type 3 isoform X1 [K08043; EC 4.6.1.1]
* ADCY4 (119037286): adenylate cyclase type 4 [K08044; EC 4.6.1.1]
* ADCY5 (119039523): adenylate cyclase type 5 isoform X1 [K08045; EC 4.6.1.1]
* ADCY6 (119042160): adenylate cyclase type 6 [K08046; EC 4.6.1.1]
* ADCY7 (119046468): adenylate cyclase type 7 isoform X2 [K08047; EC 4.6.1.1]
* ADCY8 (119064806): adenylate cyclase type 8 isoform X3 [K08048; EC 4.6.1.1]
* ADCY9 (119056281): adenylate cyclase type 9 [K08049; EC 4.6.1.1]
* TPM3 (119061771): tropomyosin alpha-3 chain isoform X1 [K09290]
* AGT (119042933): angiotensinogen [K09821]
* MYL2 (119040469): myosin regulatory light chain 2, ventricular/cardiac muscle isoform [K10351]
* TPM1 (119053433): tropomyosin alpha-1 chain isoform X1 [K10373]
* 119054670: tropomyosin-1-like [K10373]
* TPM2 (119048738): tropomyosin beta chain isoform X1 [K10374]
* TPM4 (119046770): tropomyosin alpha-4 chain isoform X1 [K10375]
* TNNI3 (119059954): troponin I, cardiac muscle isoform X1 [K12044]
* TNNT2 (119060719): troponin T, cardiac muscle isoform X1 [K12045]
* ACTC1 (119040247): actin, alpha cardiac muscle 1 [K12314]
* SGCD (119054381): delta-sarcoglycan [K12563]
* SGCG (119037268): gamma-sarcoglycan [K12564]
* SGCA (119052648): alpha-sarcoglycan [K12565]
* SGCB (119041452): beta-sarcoglycan [K12566]
* TTN (119037769): titin [K12567; EC 2.7.11.1]
* MYBPC3 (119064453): myosin-binding protein C, cardiac-type [K12568]
* EMD (119051412): emerin [K12569]
* LMNA (119039784): lamin [K12641]
* MYL3 (119037779): myosin light chain 3 [K12749]
* CAV3 (119041448): caveolin 3 [K12959]
* NOS1 (119057483): nitric oxide synthase, brain [K13240; EC 1.14.13.39]
* TGFB1 (119058462): transforming growth factor beta-1 proprotein [K13375]
* TGFB2 (119045813): transforming growth factor beta-2 proprotein isoform X1 [K13376]
* TGFB3 (119049266): transforming growth factor beta-3 proprotein [K13377]
* 119037272: myosin-6 [K17751]
* MYH7 (119037273): myosin-7 [K17751]
* 119049833: LOW QUALITY PROTEIN: myosin heavy chain, muscle-like [K17751]
* SSPN (119048994): sarcospan [K22194]
* SNTA1 (119047749): alpha-syntrophin [K24063]
* SNTB2 (119061836): beta-syntrophin [K24064]
* SNTB1 (119064678): beta-syntrophin [K24064]
* DTNA (119056152): dystrobrevin alpha [K26998]
* SGCE (119047356): epsilon-sarcoglycan [K27061]
* SGCZ (119036903): zeta-sarcoglycan [K27062]

The pathway described above: Dilated cardiomyopathy - Artibeus jamaicensis (Jamaican fruit-eating bat)
KEGG pathway ajm05414
Class: Human Diseases > Cardiovascular disease
